Phosphonate and phosphinate metabolism - Macaca thibetana thibetana (Pere David's macaque)
KEGG pathway mthb00440
Organism: Macaca thibetana thibetana (Pere David's macaque) (Eukaryotes > Animals > Mammals > Primates)
Projected from a reference pathway through KEGG orthologs, so not all of it need apply to this organism.
Class: Metabolism > Metabolism of other amino acids

Natural products containing carbon-phosphorous bonds, so-called C-P compounds, are derivatives of phosphonate and phosphinate with substitution of alkyl group for hydrogen of phosphorus-hydrogen bonds. C-P compounds have been found in many organisms, but only protists and bacteria, mostly Actinobacteria, have biosynthetic capacity. A common reaction in the biosynthetic pathway is C-P bond forming reaction from phosphoenolpyruvate (PEP) to phosphonopyruvate (PnPy) catalyzed by PEP phosphomutase. 2-Aminoethylphosphonate (AEP) is the most abundant C-P compound in the natural world. AEP derivatives include phosphonoprotein, phosphonoglycan, and phosphonolipid. Other known C-P compounds are bioactive substances used in medicine (antibiotics) and agriculture (herbicide) such as fosfomycin, FR-33289, rhizocticin, and bialaphos.

Reactions:
- 2-Aminoethylphosphonate => CMP-2-aminoethylphosphonate. CTP + 2-Aminoethylphosphonate <=> Diphosphate + CMP-2-aminoethylphosphonate (R04247, EC 2.7.7.14). Catalysed by ethanolamine-phosphate cytidylyltransferase: PCYT2 (126939110).
- CMP-2-aminoethylphosphonate => Diacylglyceryl-2-aminoethylphosphonate. CMP-2-aminoethylphosphonate + 1,2-Diacyl-sn-glycerol <=> CMP + Diacylglyceryl-2-aminoethylphosphonate (R04920, EC 2.7.8.1). Catalysed by ethanolaminephosphotransferase: SELENOI (126933658); choline/ethanolamine phosphotransferase: CEPT1 (126929714).
- N-Trimethyl-2-aminoethylphosphonate => CMP-N-trimethyl-2-aminoethylphosphonate. CTP + N-Trimethyl-2-aminoethylphosphonate <=> Diphosphate + CMP-N-trimethyl-2-aminoethylphosphonate (R02590, EC 2.7.7.15). Catalysed by choline-phosphate cytidylyltransferase: PCYT1B (126946721), PCYT1A (126947971).
- CMP-N-trimethyl-2-aminoethylphosphonate => Diacylglyceryl-N-trimethyl-2-aminoethylphosphonate. CMP-N-trimethyl-2-aminoethylphosphonate + 1,2-Diacyl-sn-glycerol <=> CMP + Diacylglyceryl-N-trimethyl-2-aminoethylphosphonate (R04922, EC 2.7.8.2). Catalysed by diacylglycerol cholinephosphotransferase: CHPT1 (126931770); choline/ethanolamine phosphotransferase: CEPT1.

Compounds on the reference map, across all species:
Pyruvate; Acetate; Glycine; Formate; Phosphoenolpyruvate; Acetaldehyde; D-Ribose 5-phosphate; D-Ribose 1,5-bisphosphate; Methane; 3-Phosphonopyruvate; Phosphonoacetaldehyde; 2-Aminoethylphosphonate; L-Phosphinothricin; 2-Amino-3-phosphonopropanoate; CMP-2-aminoethylphosphonate; CMP-N-trimethyl-2-aminoethylphosphonate; Diacylglyceryl-2-aminoethylphosphonate; Diacylglyceryl-N-trimethyl-2-aminoethylphosphonate; Lipophosphonoglycan; (2-Amino-1-hydroxyethyl)phosphonate; N-Monomethyl-2-aminoethylphosphonate; N-Dimethyl-2-aminoethylphosphonate; Ceramide 2-aminoethylphosphonate; Phosphonoacetate; Ciliatocholate; 1-Carboxyvinyl carboxyphosphonate; 3-(Hydrohydroxyphosphoryl)pyruvate; 2-Hydroxyethylphosphonate; Hydroxymethylphosphonate; Phosphonoformate; Bialaphos; N-Trimethyl-2-aminoethylphosphonate; Rhizocticin B; 2-Oxo-4-phosphonobutanoate; FR 900098; Formylphosphonate; Rhizocticin A; Phosphonoformyl-CMP; 2-Phosphinomethylmalate; Deamino-alpha-keto-demethylphosphinothricin; N-Acetyldemethylphosphinothricin; N-Acetyldemethylphosphinothricin tripeptide; N-Acetylbialaphos; N-Acetylphosphinothricin; Rhizocticin C; Rhizocticin D; Demethylphosphinothricin; Methylphosphonate; alpha-D-Ribose 1-methylphosphonate 5-triphosphate; alpha-D-Ribose 1-methylphosphonate 5-phosphate; alpha-D-Ribose 1,2-cyclic phosphate 5-phosphate; D-Ribose 2,5-bisphosphate; 3-Phosphinomethylmalate; 2-Acetamidoethylphosphonate; N-Ethylacetamide; (R)-2-(Phosphonomethyl)malate; (1R)-(2-Amino-1-hydroxyethyl)phosphonate

Related pathways:
- Glycolysis / Gluconeogenesis; Pentose phosphate pathway; Glycine, serine and threonine metabolism
